L-isoleucine biosynthesis in Herbidospora solisilvae

Class: Amino-acid biosynthesis. Proteins placed by automatic annotation (unreviewed entries).

Sub-pathway: 2-oxobutanoate from pyruvate
Step 1 of 3: (R)-citramalate synthase (EC 2.3.3.21). Genes: GT755_23720 (A0A7C9J4S2)
  pyruvate + acetyl-CoA + H2O = (3R)-citramalate + CoA + H(+) [RHEA:19045]

Sub-pathway: L-isoleucine from 2-oxobutanoate
Step 1 of 4: acetolactate synthase (EC 2.2.1.6). Genes: GT755_23660 (A0A7C9NGQ1), ilvN (GT755_23665, A0A7C9NQF9)
  2 pyruvate + H(+) = (2S)-2-acetolactate + CO2 [RHEA:25249]
Step 2 of 4: ketol-acid reductoisomerase (NADP(+)) (EC 1.1.1.86); ketol-acid reductoisomerase [NAD(P)(+)] (EC 1.1.1.383). Genes: ilvC (GT755_23670, A0A7C9P1G4)
  (2R)-2,3-dihydroxy-3-methylbutanoate + NADP(+) = (2S)-2-acetolactate + NADPH + H(+) [RHEA:22068]
  (2R,3R)-2,3-dihydroxy-3-methylpentanoate + NADP(+) = (S)-2-ethyl-2-hydroxy-3-oxobutanoate + NADPH + H(+) [RHEA:13493]
Step 3 of 4: dihydroxy-acid dehydratase (EC 4.2.1.9). Genes: ilvD (GT755_25670, A0A7C9JF34)
  (2R)-2,3-dihydroxy-3-methylbutanoate = 3-methyl-2-oxobutanoate + H2O [RHEA:24809]
  (2R,3R)-2,3-dihydroxy-3-methylpentanoate = (S)-3-methyl-2-oxopentanoate + H2O [RHEA:27694]
Step 4 of 4: branched-chain-amino-acid transaminase (EC 2.6.1.42). Genes: GT755_23710 (A0A7C9J513)
  L-leucine + 2-oxoglutarate = 4-methyl-2-oxopentanoate + L-glutamate [RHEA:18321]
  L-valine + 2-oxoglutarate = 3-methyl-2-oxobutanoate + L-glutamate [RHEA:24813]
  L-isoleucine + 2-oxoglutarate = (S)-3-methyl-2-oxopentanoate + L-glutamate [RHEA:24801]
